Protein neddylation in Smittium mucronatum

Class: Protein modification. Proteins placed by automatic annotation (unreviewed entries).

Other members. Genes: AYI68_g4102 (A0A1R0GY68)
